Glyoxylate cycle in Tepidamorphus gemmatus

Class: Carbohydrate metabolism. Proteins placed by automatic annotation (unreviewed entries).

Sub-pathway: (S)-malate from isocitrate
Step 2 of 2: malate synthase (EC 2.3.3.9). Genes: EDC22_106233 (A0A4V2UZ61)
  glyoxylate + acetyl-CoA + H2O = (S)-malate + CoA + H(+) [RHEA:18181]
